# D-Amino acid metabolism - Methanococcus vannielii
KEGG pathway mvn00470
Organism: Methanococcus vannielii (Prokaryotes > Archaea > Methanobacteriota > Methanococcus)
Projected from a reference pathway through KEGG orthologs, so not all of it need apply to this organism.
Class: Metabolism > Metabolism of other amino acids

[Reactions]
* L-Alanine <=> D-Alanine (R00401, EC 5.1.1.1). Catalysed by alanine racemase: Mevan_0824.
* D-Glutamine => D-Glutamate. D-Glutamine + H2O <=> D-Glutamate + Ammonia (R01579, EC 3.5.1.2). Catalysed by phosphoribosylformylglycinamidine synthase subunit PurQ / glutaminase: Mevan_1182.
* LL-2,6-Diaminoheptanedioate <=> meso-2,6-Diaminoheptanedioate (R02735, EC 5.1.1.7). Catalysed by diaminopimelate epimerase: Mevan_0004.
* meso-2,6-Diaminoheptanedioate => L-Lysine. meso-2,6-Diaminoheptanedioate <=> L-Lysine + CO2 (R00451, EC 4.1.1.20). Catalysed by diaminopimelate decarboxylase: Mevan_0409, Mevan_0515.

[Compounds on the reference map, across all species]
Pyruvate; L-Glutamate; 2-Oxoglutarate; Oxaloacetate; Glycine; L-Alanine; L-Lysine; L-Aspartate; L-Arginine; L-Glutamine; L-Serine; L-Methionine; L-Ornithine; L-Phenylalanine; Acetaldehyde; L-Cysteine; D-Alanine; Putrescine; L-Histidine; L-Proline; Phenylpyruvate; L-Threonine; D-Glutamate; D-Aspartate; 5-Aminopentanoate; 2,5-Dioxopentanoate; D-Ornithine; N-Acetyl-L-glutamate; LL-2,6-Diaminoheptanedioate; meso-2,6-Diaminoheptanedioate; UDP-N-acetylmuramoyl-L-alanyl-D-glutamate; D-Lysine; D-Serine; D-Proline; D-Arginine; D-Cysteine; D-Glutamine; D-Threonine; D-Methionine; D-Alanyl-D-alanine; 5-Amino-2-oxopentanoic acid; Hydroxyproline; 4-Methylthio-2-oxobutanoic acid; Bacitracin; Cadaverine; D-Lombricine; 5-Oxo-D-proline; D-Phenylalanine; N-Phospho-D-lombricine; 6-Amino-2-oxohexanoate; 2-Amino-4-oxopentanoic acid; cis-4-Hydroxy-D-proline; 1-Pyrroline-2-carboxylate; 5-Guanidino-2-oxopentanoate; 5-D-Glutamyl-D-glutamyl-peptide; (2R,4S)-2,4-Diaminopentanoate; O-D-Alanyl-poly(ribitol phosphate); 1-Pyrroline-4-hydroxy-2-carboxylate; D-Alanyl-alanyl-poly(glycerolphosphate); (2R,5S)-2,5-Diaminohexanoate; N-Acetyl-D-phenylalanine; 2-Amino-5-oxohexanoate; Linatine; 2-Oxo-4-hydroxy-5-aminovalerate; Pyrrole-2-carboxylate; D-Histidine; Staphylopine; (2S)-2-Amino-4-{[(1R)-1-carboxy-2-(1H-imidazol-4-yl)ethyl]amino}butanoate; N-Acetyl-D-glutamate

[Related pathways]
* Glycolysis / Gluconeogenesis; Citrate cycle (TCA cycle); Alanine, aspartate and glutamate metabolism; Glycine, serine and threonine metabolism; Cysteine and methionine metabolism; Lysine biosynthesis; Lysine degradation; Arginine and proline metabolism; Histidine metabolism; Phenylalanine metabolism; Pyruvate metabolism
